One subsystem of EMBL GEMs Sphingobacterium mizutaii DSM 11724, a genome-scale metabolic model of Sphingobacterium mizutaii DSM 11724: 4 reactions and 3 genes.
The model file names no subsystems; reactions are grouped by the subsystem or pathway that their identifiers have in BiGG, VMH, KEGG or MetaCyc, so a group may be only a fragment of its pathway.

1. DCTP deaminase, EC 3.5.4.13
   CTP + H+ + H2O -> Ammonium + UTP  (cytosol)
   Genes: dcd

2. ITP:cytidine 5'-phosphotransferase, EC 2.7.1.48
   Cytidine + ITP -> CMP + H+ + IDP  (cytosol)
   Genes: CKW03_RS05285

3. Pyruvate kinase(5), EC 2.7.1.40
   H+ + IDP + Phosphoenolpyruvate -> ITP + Pyruvate  (cytosol)
   Genes: pyk

4. Uridine kinase (ITP:Uridine), EC 2.7.1.48
   ITP + Uridine -> H+ + IDP + UMP  (cytosol)
   Genes: CKW03_RS05285

Genes: dcd, CKW03_RS05285, pyk

Subsystem: Pyrimidine metabolism